# Butanoate metabolism - Coraliomargarita akajimensis
KEGG pathway caa00650
Organism: Coraliomargarita akajimensis (Prokaryotes > Bacteria > Verrucomicrobiota > Coraliomargarita)
The steps and any description are KEGG's general ones. This genome's genes are matched to them by orthology.
Class: Metabolism > Carbohydrate metabolism

Reactions:
  Succinate <=> Fumarate. Quinone + Succinate <=> Hydroquinone + Fumarate (R02164, EC 1.3.5.1). Catalysed by succinate dehydrogenase flavoprotein subunit: Caka_1739; succinate dehydrogenase iron-sulfur subunit: Caka_1738; succinate dehydrogenase cytochrome b subunit: Caka_1740.
  Pyruvate => Acetyl-CoA. Acetyl-CoA + Formate <=> CoA + Pyruvate (R00212, EC 2.3.1.54). Catalysed by formate C-acetyltransferase: Caka_2091.
  Pyruvate => (S)-2-Acetolactate. (S)-2-Acetolactate + CO2 <=> 2 Pyruvate (R00226, EC 2.2.1.6). Catalysed by acetolactate synthase I/II/III large subunit: Caka_1071; acetolactate synthase I/III small subunit: Caka_1136.
  (R)-Acetoin <=> (R,R)-Butane-2,3-diol. (R,R)-Butane-2,3-diol + NAD+ <=> (R)-Acetoin + NADH + H+ (R02946, EC 1.1.1.4). Catalysed by (R,R)-butanediol dehydrogenase / meso-butanediol dehydrogenase / diacetyl reductase: Caka_0224.
  Diacetyl => (R)-Acetoin. (R)-Acetoin + NAD+ <=> Diacetyl + NADH + H+ (R02855, EC 1.1.1.303). Catalysed by (R,R)-butanediol dehydrogenase / meso-butanediol dehydrogenase / diacetyl reductase: Caka_0224.
  Pyruvate => Acetyl-CoA. 2 Reduced ferredoxin + Acetyl-CoA + CO2 + 2 H+ <=> 2 Oxidized ferredoxin + Pyruvate + CoA (R01196, EC 1.2.7.1). Catalysed by pyruvate-ferredoxin/flavodoxin oxidoreductase: Caka_1152, Caka_2841.
  Crotonoyl-CoA => Butanoyl-CoA. Butanoyl-CoA + NAD+ <=> Crotonoyl-CoA + NADH + H+ (R01171, EC 1.3.1.44). Catalysed by enoyl-[acyl-carrier protein] reductase / trans-2-enoyl-CoA reductase (NAD+): Caka_1566.
  Glutaconyl-1-CoA => Crotonoyl-CoA. Glutaconyl-1-CoA <=> Crotonoyl-CoA + CO2 (R03028, EC 1.3.8.6, 7.2.4.5). Catalysed by carboxybiotin decarboxylase: Caka_0796; glutaconyl-CoA/methylmalonyl-CoA decarboxylase subunit gamma: Caka_0797.
  meso-2,3-Butanediol <=> (S)-Acetoin. meso-2,3-Butanediol + NAD+ <=> (S)-Acetoin + NADH + H+ (R10504, EC 1.1.1.-). Catalysed by (R,R)-butanediol dehydrogenase / meso-butanediol dehydrogenase / diacetyl reductase: Caka_0224.
